FAD biosynthesis in Actinomarinicola tropica

Class: Cofactor biosynthesis. Proteins placed by automatic annotation (unreviewed entries).

Sub-pathway: FAD from FMN
Step 1 of 1: FAD synthase (EC 2.7.7.2); riboflavin kinase (EC 2.7.1.26). Genes: GH723_07005 (A0A5Q2RNV0)
  FMN + ATP + H(+) = FAD + diphosphate [RHEA:17237]
  riboflavin + ATP = FMN + ADP + H(+) [RHEA:14357]
